# Quorum sensing - Flavobacterium flavipigmentatum
KEGG pathway ffv02024
Organism: Flavobacterium flavipigmentatum (Prokaryotes > Bacteria > Bacteroidota > Flavobacterium)
Genes are placed on KEGG's reference pathway by orthology. The organism may not use every step.
Class: Cellular Processes > Cellular community - prokaryotes

Genes:
LNP22_17750: anthranilate synthase component I family protein [K01657; EC 4.1.3.27]
LNP22_17760: aminodeoxychorismate/anthranilate synthase component II [K01658; EC 4.1.3.27]
LNP22_10580: PhzF family phenazine biosynthesis protein [K06998; EC 5.3.3.17]
LNP22_12085: pectate lyase [K01728; EC 4.2.2.2]
LNP22_12530: pectate lyase [K01728; EC 4.2.2.2]
LNP22_17065: long-chain fatty acid--CoA ligase [K01897; EC 6.2.1.3]
ribD (LNP22_18410): (GenBank) bifunctional diaminohydroxyphosphoribosylaminopyrimidine deaminase/5-amino-6-(5-phosphoribosylamino)uracil reductase RibD [K11752; EC 3.5.4.26, 1.1.1.193]
LNP22_12780: TolC family protein [K18139]
LNP22_14825: efflux transporter outer membrane subunit [K18139]
LNP22_15225: TolC family protein [K18139]
yidC (LNP22_11140): (GenBank) membrane protein insertase YidC [K03217]
secDF (LNP22_10625): (GenBank) protein translocase subunit SecDF [K12257]
secE (LNP22_09590): (GenBank) preprotein translocase subunit SecE [K03073]
secG (LNP22_08960): (GenBank) preprotein translocase subunit SecG [K03075]
secY (LNP22_02160): (GenBank) preprotein translocase subunit SecY [K03076]
yajC (LNP22_10345): (GenBank) preprotein translocase subunit YajC [K03210]
secA (LNP22_18185): (GenBank) preprotein translocase subunit SecA [K03070; EC 7.4.2.8]
ftsY (LNP22_18080): (GenBank) signal recognition particle-docking protein FtsY [K03110]
ffh (LNP22_01555): (GenBank) signal recognition particle protein [K03106; EC 3.6.5.4]
